Heme O biosynthesis in Cryobacterium adonitolivorans

Class: Porphyrin-containing compound metabolism. Proteins placed by automatic annotation (unreviewed entries).

Sub-pathway: heme O from protoheme
Step 1 of 1: heme o synthase (EC 2.5.1.141). Genes: ctaB (E3O42_14215, A0A4R8W0S6)
  heme b + (2E,6E)-farnesyl diphosphate + H2O = Fe(II)-heme o + diphosphate [RHEA:28070]
